# Carbohydrate metabolism > nucleotide sugar biosynthesis > UDP-N-acetylglucosamine biosynthesis > de novo biosynthesis > UDP-N-acetylglucosamine pyrophosphorylase

Organism: Glycine max
Source: MapMan bin assignment (PLAZA 5.0)

Genes assigned to this bin (2):
- LOC100798881 (UDP-N-acetylglucosamine diphosphorylase 1)
- LOC100816876 (UDP-N-acetylglucosamine diphosphorylase 1)

Identifier: 3.13.9.1.4
Parent bin: Carbohydrate metabolism > nucleotide sugar biosynthesis > UDP-N-acetylglucosamine biosynthesis > de novo biosynthesis
